A KEGG organism pathway
Organism: Paenibacillus beijingensis (Prokaryotes > Bacteria > Bacilli > Paenibacillus)
The steps and any description are KEGG's general ones. This genome's genes are matched to them by orthology.

Genes:
* VN24_00405: DNA polymerase III subunit epsilon [K02342; EC 2.7.7.7]
* VN24_17295: DNA polymerase III subunit alpha [K02337; EC 2.7.7.7]
* polC (VN24_21045): DNA polymerase III PolC [K03763; EC 2.7.7.7]
* VN24_10970: DNA polymerase III subunit gamma/tau [K02343; EC 2.7.7.7]
* VN24_10290: ATPase [K02341; EC 2.7.7.7]
* VN24_19120: DNA polymerase III subunit delta [K02340; EC 2.7.7.7]
* VN24_10200: DNA polymerase III subunit beta [K02338; EC 2.7.7.7]
* VN24_10035: DNA helicase [K02314; EC 5.6.2.3]
* VN24_19400: DNA primase [K02316; EC 2.7.7.101]
* VN24_10090: single-stranded DNA-binding protein [K03111]
* VN24_07310: RNase H [K03469; EC 3.1.26.4]
* VN24_20750: ribonuclease HII [K03470; EC 3.1.26.4]
* VN24_01635: DNA polymerase I [K02335; EC 2.7.7.7]
* VN24_12430: NAD-dependent DNA ligase LigA [K01972; EC 6.5.1.2]

This pathway is DNA replication - Paenibacillus beijingensis.
KEGG pathway pbj03030
Class: Genetic Information Processing > Replication and repair

A complex network of interacting proteins and enzymes is required for DNA replication. Generally, DNA replication follows a multistep enzymatic pathway. At the DNA replication fork, a DNA helicase (DnaB or MCM complex) precedes the DNA synthetic machinery and unwinds the duplex parental DNA in cooperation with the SSB or RPA. On the leading strand, replication occurs continuously in a 5 to 3 direction, whereas on the lagging strand, DNA replication occurs discontinuously by synthesis and joining of short Okazaki fragments. In prokaryotes, the leading strand replication apparatus consists of a DNA polymerase (pol III core), a sliding clamp (beta), and a clamp loader (gamma delta complex). The DNA primase (DnaG) is needed to form RNA primers. Normally, during replication of the lagging-strand DNA template, an RNA primer is removed either by an RNase H or by the 5 to 3 exonuclease activity of DNA pol I, and the DNA ligase joins the Okazaki fragments. In eukaryotes, three DNA polymerases (alpha, delta, and epsilon) have been identified. DNA primase forms a permanent complex with DNA polymerase alpha. PCNA and RFC function as a clamp and a clamp loader. FEN 1 and RNase H1 remove the RNA from the Okazaki fragments and DNA ligase I joins the DNA.
